HepG2 (ecModels, cell_lines): Ether lipid metabolism
Organism: Homo sapiens
8 reactions and 24 genes.

1. HMR_0703, EC 1.2.1.2
   2 H+ + 2 NADPH + palmitoyl-CoA -> CoA + hexadecanol + 2 NADP+  (peroxisome)
   Genes: FAR2 or FAR1

2. HMR_7598, EC 3.1.3.4
   2-acyl-1-alkyl-sn-glycero-3-phosphate + H2O -> 1-alkyl-2-acylglycerol + Pi  (cytosol)
   Genes: PLPP1 or LPIN2 or PLPPR2 or LPIN3 or LPIN1 or PLPP5 or PLPP3

3. HMR_7600, EC 2.7.8.2
   1-alkyl-2-acylglycerol + CDP-choline -> 1-radyl-2-acyl-sn-glycero-3-phosphocholine + CMP  (cytosol)
   Genes: CHPT1 or CEPT1

4. HMR_7615, EC 3.1.1.4
   1-radyl-2-acyl-sn-glycero-3-phosphocholine + H2O -> 1-organyl-2-lyso-sn-glycero-3-phosphocholine + fatty acid-LD-TG2 pool  (cytosol)
   Genes: PLA2G4C or PLA2G12A or PLA2G12B or JMJD7-PLA2G4B or PLA2G1B or PLAAT3 or PLA2G6 or PLA2G2A

5. HMR_7614, EC 2.3.1.23
   1-organyl-2-lyso-sn-glycero-3-phosphocholine + acyl-CoA-LD-TG2 pool -> 1-radyl-2-acyl-sn-glycero-3-phosphocholine + CoA  (cytosol)
   Genes: LPCAT2 or LPCAT3 or LPCAT1 or LPCAT4

6. HMR_7604, EC 2.7.8.1
   1-alkenyl-2-acylglycerol + CDP-ethanolamine <-> CMP + O-1-alk-1-enyl-2-acyl-sn-glycero-3-phosphoethanolamine  (cytosol)
   Genes: CEPT1 or SELENOI

7. HMR_7603, EC 3.1.1.4
   H2O + O-1-alk-1-enyl-2-acyl-sn-glycero-3-phosphoethanolamine -> 1-(1-alkenyl)-sn-glycero-3-phosphoethanolamine + fatty acid-LD-TG2 pool  (cytosol)
   Genes: PLA2G4C or PLA2G12A or PLA2G12B or JMJD7-PLA2G4B or PLA2G1B or PLAAT3 or PLA2G6 or PLA2G2A

8. HMR_7602, EC 2.3.1.23
   1-(1-alkenyl)-sn-glycero-3-phosphoethanolamine + acyl-CoA-LD-TG2 pool -> CoA + O-1-alk-1-enyl-2-acyl-sn-glycero-3-phosphoethanolamine  (cytosol)
   Genes: LPCAT2 or LPCAT3 or LPCAT1 or LPCAT4

Genes: FAR2, FAR1, PLPP1, LPIN2, PLPPR2, LPIN3, LPIN1, PLPP5, PLPP3, CHPT1, CEPT1, LPCAT2, LPCAT3, LPCAT1, LPCAT4, PLA2G4C, PLA2G12A, PLA2G12B, JMJD7-PLA2G4B, PLA2G1B, PLAAT3, PLA2G6, PLA2G2A, SELENOI